Redox homeostasis > ascorbate-based redox regulation > ascorbate metabolism > ascorbate transporter
Pisum sativum, MapMan bin assignment (PLAZA 5.0)

Identifier: 10.5.6.3
Parent bin: Redox homeostasis > ascorbate-based redox regulation > ascorbate metabolism

Genes assigned to this bin (3):
- Psat4g202920
- Psat3g108040
- Psat5g162880
